Coenzyme metabolism > tetrahydrofolate metabolism > pterin biosynthesis
Petunia axillaris, MapMan bin assignment (PLAZA 5.0)

Identifier: 7.5.2
Parent bin: Coenzyme metabolism > tetrahydrofolate metabolism
Child terms with annotated genes: Coenzyme metabolism > tetrahydrofolate metabolism > pterin biosynthesis > GTP-cyclohydrolase (GCH1) (3); Coenzyme metabolism > tetrahydrofolate metabolism > pterin biosynthesis > Nudix-type hydrolase (3); Coenzyme metabolism > tetrahydrofolate metabolism > pterin biosynthesis > dihydroneopterin aldolase (1)

Coenzyme metabolism > tetrahydrofolate metabolism > pterin biosynthesis > GTP-cyclohydrolase (GCH1) (3):
Peaxi162Scf00487g00619, Peaxi162Scf01312g00058, Peaxi162Scf01312g00009

Coenzyme metabolism > tetrahydrofolate metabolism > pterin biosynthesis > Nudix-type hydrolase (3):
Peaxi162Scf00118g01310, Peaxi162Scf00367g00519, Peaxi162Scf00367g00520

Coenzyme metabolism > tetrahydrofolate metabolism > pterin biosynthesis > dihydroneopterin aldolase (1):
Peaxi162Scf00130g01133
